superpathway of glucose and xylose degradation

Organism: Rhodobacter sphaeroides 2.4.1
Source: GCF_000012905Cyc 28.1 (computationally predicted pathway/genome database)

Identifier: PWY-6901
Pathway class: Sugar Degradation
Sub-pathways: pentose phosphate pathway; D-xylose degradation I
Evidence: computational

Steps:
[D-xylose degradation I]
1. D-xylose <=> D-xylulose (EC 5.3.1.5; XYLISOM-RXN)
   enzyme: D-xylose isomerase, encoded by xylA (RSP_1176)
2. D-xylulose + ATP => H+ + D-xylulose 5-phosphate + ADP (EC 2.7.1.17; XYLULOKIN-RXN)
   enzyme: Xylulose kinase, encoded by xylB (RSP_1177)
[pentose phosphate pathway (oxidative branch) I]
3. D-glucopyranose 6-phosphate + NADP+ => 6-phospho D-glucono-1,5-lactone + NADPH + H+ (EC 1.1.1.49; GLU6PDEHYDROG-RXN)
   enzyme: glucose-6-phosphate 1-dehydrogenase, encoded by zwf (RSP_2734)
4. 6-phospho D-glucono-1,5-lactone + H2O => H+ + D-gluconate 6-phosphate (EC 3.1.1.31; 6PGLUCONOLACT-RXN)
   enzyme: 6-phosphogluconolactonase, encoded by pgl (RSP_2735)
5. D-gluconate 6-phosphate + NADP+ => D-ribulose 5-phosphate + CO2 + NADPH (EC 1.1.1.44; RXN-9952)
   no enzyme is linked to this step in the database
[pentose phosphate pathway (non-oxidative branch)]
6. D-ribulose 5-phosphate <=> D-xylulose 5-phosphate (EC 5.1.3.1; RIBULP3EPIM-RXN)
   enzyme: Pentose-5-phosphate-3-epimerase, encoded by cbbE (RSP_2864)
7. D-ribulose 5-phosphate <=> D-ribose 5-phosphate (EC 5.3.1.6; RIB5PISOM-RXN)
   enzyme: ribose-5-phosphate isomerase, encoded by cbbI (RSP_0359)
8. D-ribose 5-phosphate + D-xylulose 5-phosphate <=> D-sedoheptulose 7-phosphate + D-glyceraldehyde 3-phosphate (EC 2.2.1.1; 1TRANSKETO-RXN)
   enzyme: transketolase, encoded by tklB (RSP_3268), tktA (RSP_2956)
   enzyme: Transketolase, encoded by RSP_3974
   follows step 6
9. D-sedoheptulose 7-phosphate + D-glyceraldehyde 3-phosphate <=> β-D-fructofuranose 6-phosphate + D-erythrose 4-phosphate (EC 2.2.1.2; TRANSALDOL-RXN)
   enzyme: transaldolase, encoded by RSP_0561
10. D-erythrose 4-phosphate + D-xylulose 5-phosphate <=> β-D-fructofuranose 6-phosphate + D-glyceraldehyde 3-phosphate (EC 2.2.1.1; 2TRANSKETO-RXN)
   enzyme: transketolase, encoded by tklB (RSP_3268), tktA (RSP_2956)
   enzyme: Transketolase, encoded by RSP_3974
11. D-glyceraldehyde 3-phosphate + phosphate + NAD+ <=> H+ + 3-phospho-D-glyceroyl phosphate + NADH (EC 1.2.1.12; GAPOXNPHOSPHN-RXN)
   enzyme: glyceraldehyde-3-phosphate dehydrogenase (NAD+), encoded by gapB (RSP_2959)
   enzyme: Glyceraldehyde-3-phosphate dehydrogenase, type I, encoded by gapA-1 (RSP_4211)
   enzyme: glyceraldehyde-3-phosphate dehydrogenase, encoded by gapB (RSP_3269)
12. 3-phospho-D-glyceroyl phosphate + ADP <=> 3-phospho-D-glycerate + ATP (EC 2.7.2.3; PHOSGLYPHOS-RXN)
   enzyme: phosphoglycerate kinase, encoded by pgk (RSP_4044)
13. 3-phospho-D-glycerate <=> 2-phospho-D-glycerate (EC 5.4.2.12; 3PGAREARR-RXN)
   enzyme: fructose-2,6-bisphosphatase, encoded by RSP_0603
   enzyme: 2,3-bisphosphoglycerate-independent phosphoglycerate mutase, encoded by gpmI (RSP_0934)
14. 2-phospho-D-glycerate <=> phosphoenolpyruvate + H2O (EC 4.2.1.11; 2PGADEHYDRAT-RXN)
   enzyme: enolase, encoded by eno (RSP_2491)
15. H+ + phosphoenolpyruvate + ADP => pyruvate + ATP (EC 2.7.1.40; PEPDEPHOS-RXN)
   enzyme: pyruvate kinase, encoded by RSP_1848, pykA (RSP_1766)
16. pyruvate + NADH + H+ => (R)-lactate + NAD+ (EC 1.1.1.28; DLACTDEHYDROGNAD-RXN)
   enzyme: D-lactate dehydrogenase, encoded by RSP_0407
17. pyruvate + NADH + H+ <=> (S)-lactate + NAD+ (EC 1.1.1.27; L-LACTATE-DEHYDROGENASE-RXN)
   enzyme: L-lactate dehydrogenase, encoded by mdh (RSP_0968); evidence: computational, PMID 15189570
   follows step 15

Genes (20): xylA, xylB, zwf, pgl, cbbE, cbbI, tklB, RSP_3974, tktA, RSP_0561, gapB, gapA-1, pgk, RSP_0603, gpmI, eno, RSP_1848, pykA, RSP_0407, mdh
